Proteasomal Pup-dependent pathway in Nonomuraea turkmeniaca

Class: Protein degradation. Proteins placed by automatic annotation (unreviewed entries).

Other members. Genes: pafA (ETD86_49325, A0A5S4EWV5), prcA (ETD86_49315, A0A5S4EX21), prcB (ETD86_49310, A0A5S4EX62), pup (ETD86_52185, A0A5S4FEX0), pafA (ETD86_23330, A0A5S4FZR0)
